Glycerol degradation via glycerol kinase pathway in Lodderomyces elongisporus NRRL YB-4239

Class: Polyol metabolism. Proteins placed by automatic annotation (unreviewed entries).

Other members. Genes: LELG_03461 (A5E1H4)
